Glyoxylate cycle in Leucocoprinus leucothites

Class: Carbohydrate metabolism. Proteins placed by automatic annotation (unreviewed entries).

Sub-pathway: (S)-malate from isocitrate
Step 2 of 2: malate synthase (EC 2.3.3.9). Genes: D9756_010403 (A0A8H5FRB1)
  glyoxylate + acetyl-CoA + H2O = (S)-malate + CoA + H(+) [RHEA:18181]
